A KEGG organism pathway
Organism: Erysipelotrichaceae bacterium I46 (Prokaryotes > Bacteria > other Bacillota > unclassified Erysipelotrichaceae)
The steps and any description are KEGG's general ones. This genome's genes are matched to them by orthology.

## Reaction sequence 1
1. L-Serine <=> O-Acetyl-L-serine. L-Serine + Acetyl-CoA <=> O-Acetyl-L-serine + CoA (R00586, EC 2.3.1.30). Catalysed by serine O-acetyltransferase: A4V01_15335.
2. O-Acetyl-L-serine + Hydrogen sulfide => L-Cysteine. O-Acetyl-L-serine + Hydrogen sulfide <=> L-Cysteine + Acetate (R00897, EC 2.5.1.47). Catalysed by cysteine synthase: A4V01_18910, A4V01_15340.

## Reaction sequence 2 (genes listed for only part of it)
1. L-Aspartate => 4-Phospho-L-aspartate. ATP + L-Aspartate <=> ADP + 4-Phospho-L-aspartate (R00480, EC 2.7.2.4). Catalysed by aspartate kinase: A4V01_19075, A4V01_06765, A4V01_03700.
2. 4-Phospho-L-aspartate => L-Aspartate 4-semialdehyde. L-Aspartate 4-semialdehyde + Orthophosphate + NADP+ <=> 4-Phospho-L-aspartate + NADPH + H+ (R02291, EC 1.2.1.11). Catalysed by aspartate-semialdehyde dehydrogenase: A4V01_19080.
3. L-Aspartate 4-semialdehyde <=> L-Homoserine. L-Homoserine + NAD+ <=> L-Aspartate 4-semialdehyde + NADH + H+ (R01773, EC 1.1.1.3). Catalysed by homoserine dehydrogenase: A4V01_19070. Alternatively: L-Homoserine + NADP+ <=> L-Aspartate 4-semialdehyde + NADPH + H+ (R01775, EC 1.1.1.3). Catalysed by homoserine dehydrogenase: A4V01_19070.
4. L-Homoserine <=> O-Succinyl-L-homoserine. Succinyl-CoA + L-Homoserine <=> CoA + O-Succinyl-L-homoserine (R01777, EC 2.3.1.46). Catalysed by homoserine O-succinyltransferase/O-acetyltransferase: A4V01_14730.
5. O-Succinyl-L-homoserine => L-Cystathionine. Reaction R03260. No gene is listed for this step.
6. From the product of step 3: L-Homoserine => O-Phospho-L-homoserine. ATP + L-Homoserine <=> ADP + O-Phospho-L-homoserine (R01771, EC 2.7.1.39). Catalysed by homoserine kinase: A4V01_19060.
7. O-Phospho-L-homoserine => L-Cystathionine. Reaction R13363. No gene is listed for this step.
8. L-Cystathionine => L-Homocysteine. L-Cystathionine + H2O <=> L-Homocysteine + Ammonia + Pyruvate (R01286, EC 4.4.1.13). Catalysed by cysteine-S-conjugate beta-lyase: A4V01_01385, A4V01_15755, A4V01_16195, A4V01_04090, A4V01_04520.
9. L-Homocysteine => L-Methionine. 5-Methyltetrahydrofolate + L-Homocysteine <=> Tetrahydrofolate + L-Methionine (R00946, EC 2.1.1.13). Catalysed by 5-methyltetrahydrofolate--homocysteine methyltransferase: A4V01_18705; methionine synthase / methylenetetrahydrofolate reductase (NADH): A4V01_18700.

## Reaction sequence 3 (genes listed for only part of it)
1. L-Methionine => S-Adenosyl-L-methionine. Orthophosphate + Diphosphate + S-Adenosyl-L-methionine <=> ATP + L-Methionine + H2O (R00177, EC 2.5.1.6). Catalysed by S-adenosylmethionine synthetase: A4V01_02040, A4V01_02715, A4V01_17030.
2. S-Adenosyl-L-methionine => S-Adenosyl-L-homocysteine. Reaction R10404. No gene is listed for this step.
3. S-Adenosyl-L-homocysteine => S-Ribosyl-L-homocysteine. S-Adenosyl-L-homocysteine + H2O <=> S-Ribosyl-L-homocysteine + Adenine (R00194, EC 3.2.2.9). Catalysed by adenosylhomocysteine nucleosidase: A4V01_11520, A4V01_03615.
4. S-Ribosyl-L-homocysteine => L-Homocysteine. S-Ribosyl-L-homocysteine <=> (S)-4,5-Dihydroxypentane-2,3-dione + L-Homocysteine (R01291, EC 4.4.1.21). Catalysed by S-ribosylhomocysteine lyase: A4V01_00810.
5. L-Homocysteine => L-Cystathionine. Reaction R10305. No gene is listed for this step.
6. L-Cystathionine <=> L-Cysteine. Reaction R01001. No gene is listed for this step.

## Further reactions
  5'-Methylthioadenosine => 5-Methylthio-D-ribose. 5'-Methylthioadenosine + H2O <=> Adenine + 5-Methylthio-D-ribose (R01401, EC 3.2.2.9). Catalysed by adenosylhomocysteine nucleosidase: A4V01_11520, A4V01_03615.
  5-Methylthio-D-ribose => S-Methyl-5-thio-D-ribose 1-phosphate. ATP + 5-Methylthio-D-ribose <=> ADP + S-Methyl-5-thio-D-ribose 1-phosphate (R04143, EC 2.7.1.100). Catalysed by 5-methylthioribose kinase: A4V01_21095.
  5'-Methylthioadenosine => S-Methyl-5-thio-D-ribose 1-phosphate. 5'-Methylthioadenosine + Orthophosphate <=> Adenine + S-Methyl-5-thio-D-ribose 1-phosphate (R01402, EC 2.4.2.28). Catalysed by purine-nucleoside/S-methyl-5'-thioadenosine phosphorylase / adenosine deaminase: A4V01_15575.
  S-Methyl-5-thio-D-ribose 1-phosphate <=> S-Methyl-5-thio-D-ribulose 1-phosphate (R04420, EC 5.3.1.23). Catalysed by methylthioribose-1-phosphate isomerase: A4V01_21090.
  S-Adenosyl-L-methionine => S-Adenosyl-L-homocysteine. S-Adenosyl-L-methionine + DNA cytosine <=> S-Adenosyl-L-homocysteine + 5-Methylcytosine in DNA (R04858, EC 2.1.1.37). Catalysed by DNA (cytosine-5)-methyltransferase 1: A4V01_13080, A4V01_04195.
  Methanethiol => L-Methionine. O-Acetyl-L-homoserine + Methanethiol <=> L-Methionine + Acetate (R00651, EC 2.5.1.49). Catalysed by O-acetylhomoserine (thiol)-lyase: A4V01_14735, A4V01_15165.
  L-Homoserine => O-Acetyl-L-homoserine. Acetyl-CoA + L-Homoserine <=> CoA + O-Acetyl-L-homoserine (R01776, EC 2.3.1.31). Catalysed by homoserine O-succinyltransferase/O-acetyltransferase: A4V01_14730.
  O-Acetyl-L-homoserine => L-Homocysteine. O-Acetyl-L-homoserine + Hydrogen sulfide <=> L-Homocysteine + Acetate (R01287, EC 2.5.1.49). Catalysed by O-acetylhomoserine (thiol)-lyase: A4V01_14735, A4V01_15165.
  O-Acetyl-L-homoserine => L-Homocysteine. O-Acetyl-L-homoserine + Thiosulfate + Thioredoxin + H+ <=> L-Homocysteine + Sulfite + Thioredoxin disulfide + Acetate (R02026). Catalysed by O-acetylhomoserine (thiol)-lyase: A4V01_14735, A4V01_15165.
  2-Oxobutanoate <=> (S)-2-Aminobutanoate. (S)-2-Aminobutanoate + 2-Oxoglutarate <=> 2-Oxobutanoate + L-Glutamate (R10991, EC 2.6.1.42). Catalysed by branched-chain amino acid aminotransferase: A4V01_09595.
  L-Cysteine <=> Pyruvate. L-Cysteine + H2O <=> Hydrogen sulfide + Pyruvate + Ammonia (R00782, EC 4.4.1.13). Catalysed by cysteine-S-conjugate beta-lyase: A4V01_01385, A4V01_15755, A4V01_16195, A4V01_04090, A4V01_04520.
  Mercaptopyruvate => 3-Mercaptolactate. 3-Mercaptolactate + NAD+ <=> Mercaptopyruvate + NADH + H+ (R03104, EC 1.1.1.27). Catalysed by L-lactate dehydrogenase: A4V01_17795, A4V01_17800.
  L-Cystine => Thiocysteine. L-Cystine + H2O <=> Pyruvate + Ammonia + Thiocysteine (R02408, EC 4.4.1.13). Catalysed by cysteine-S-conjugate beta-lyase: A4V01_01385, A4V01_15755, A4V01_16195, A4V01_04090, A4V01_04520.
  L-Serine => Dehydroalanine. L-Serine <=> Dehydroalanine + H2O (R00590, EC 4.3.1.17). Catalysed by L-serine dehydratase: A4V01_14415.
  O-Phospho-L-serine <=> 3-Phosphonooxypyruvate. O-Phospho-L-serine + 2-Oxoglutarate <=> 3-Phosphonooxypyruvate + L-Glutamate (R04173, EC 2.6.1.52). Catalysed by phosphoserine aminotransferase: A4V01_18065.
  3-Phosphonooxypyruvate <=> 3-Phospho-D-glycerate. 3-Phospho-D-glycerate + NAD+ <=> 3-Phosphonooxypyruvate + NADH + H+ (R01513, EC 1.1.1.95). Catalysed by D-3-phosphoglycerate dehydrogenase / 2-oxoglutarate reductase: A4V01_18060, A4V01_06355, A4V01_21085.
  O-Phospho-L-serine => L-Cysteine. O-Phospho-L-serine + Hydrogen sulfide <=> L-Cysteine + Orthophosphate (R07274, EC 2.5.1.47). Catalysed by cysteine synthase: A4V01_18910, A4V01_15340.
  L-Methionine S-oxide => L-Methionine. L-Methionine + Thioredoxin disulfide + H2O <=> L-Methionine S-oxide + Thioredoxin (R02025, EC 1.8.4.14). Catalysed by L-methionine (R)-S-oxide reductase: A4V01_19025.

## Other genes on the map
  A4V01_11055: aspartate aminotransferase

## Compounds on the reference map, across all species
S-Adenosyl-L-methionine; S-Adenosyl-L-homocysteine; Pyruvate; L-Alanine; L-Aspartate; Glutathione; Sulfate; L-Serine; L-Methionine; Sulfite; L-Cysteine; 2-Oxobutanoate; L-Homocysteine; 5'-Methylthioadenosine; 3-Phospho-D-glycerate; L-Homoserine; Hydrogen sulfide; Methanethiol; L-Aspartate 4-semialdehyde; L-Cystine; L-Cysteate; 3-Sulfino-L-alanine; D-Cysteine; Mercaptopyruvate; O-Acetyl-L-serine; O-Phospho-L-serine; O-Acetyl-L-homoserine; O-Succinyl-L-homoserine; S-Adenosylmethioninamine; 4-Methylthio-2-oxobutanoic acid; 1-Aminocyclopropane-1-carboxylate; L-Homocystine; Thiocysteine; Dehydroalanine; L-Cystathionine; (S)-2-Aminobutanoate; L-Methionine S-oxide; 4-Phospho-L-aspartate; 5-Methylthio-D-ribose; N-Formylmethionine; 3-Phosphonooxypyruvate; S-Inosyl-L-homocysteine; S-Ribosyl-L-homocysteine; S-Methyl-5-thio-D-ribose 1-phosphate; S-Methyl-5-thio-D-ribulose 1-phosphate; Nicotianamine; Aminoacyl-L-methionine; S-Glutathionyl-L-cysteine; 3-Sulfinylpyruvate; 3-Sulfopyruvate; 3-Mercaptolactate; S-Sulfo-L-cysteine; Ethylene; 3-(Methylthio)propanoate; Sulfur dioxide; 1-Deoxy-D-xylulose 5-phosphate; HSO3-; (S)-3-Sulfolactate; (2R)-3-Sulfolactate; 1,2-Dihydroxy-5-(methylthio)pent-1-en-3-one; 2,3-Diketo-5-methylthiopentyl-1-phosphate; 2-Hydroxy-3-keto-5-methylthiopentenyl-1-phosphate; N-Acyl-L-homoserine lactone; 5'-S-Methyl-5'-thioinosine; gamma-L-Glutamyl-L-2-aminobutyrate; Ophthalmate; S-Methyl-1-thio-D-xylulose 5-phosphate

The pathway described above: Cysteine and methionine metabolism - Erysipelotrichaceae bacterium I46
KEGG pathway erb00270
Class: Metabolism > Amino acid metabolism

Cysteine and methionine are sulfur-containing amino acids. Cysteine is synthesized from serine through different pathways in different organism groups. In bacteria and plants, cysteine is converted from serine (via acetylserine) by transfer of hydrogen sulfide. In animals, methionine-derived homocysteine is used as sulfur source and its condensation product with serine (cystathionine) is converted to cysteine. Cysteine is metabolized to pyruvate in multiple routes. Methionine is an essential amino acid, which animals cannot synthesize. In bacteria and plants, methionine is synthesized from aspartate. S-Adenosylmethionine (SAM), synthesized from methionine and ATP, is a methyl group donor in many important transfer reactions including DNA methylation for regulation of gene expression. SAM may also be used to regenerate methionine in the methionine salvage pathway.

## Modules complete in this genome
  Cysteine biosynthesis, serine => cysteine (M00021)

## Related pathways
  Glycolysis / Gluconeogenesis; Alanine, aspartate and glutamate metabolism; Glycine, serine and threonine metabolism; Valine, leucine and isoleucine biosynthesis; Taurine and hypotaurine metabolism; Glutathione metabolism; Pyruvate metabolism; Propanoate metabolism; Pantothenate and CoA biosynthesis; Terpenoid backbone biosynthesis; Sulfur metabolism
